MapMan bin: Protein biosynthesis > ribosome biogenesis > large ribosomal subunit (LSU) > LSU proteome > component uL6
Species: Solanum lycopersicum
Database: MapMan bin assignment (MapMan store resource 539)
Identifier: 17.1.2.1.6
Parent bin: Protein biosynthesis > ribosome biogenesis > large ribosomal subunit (LSU) > LSU proteome

Genes assigned to this bin (5):
LOC101249254 LOC101251592 LOC101257196 Solyc06g034380 Solyc12g017290
